23S rRNA modification in Thermosulfurimonas marina SU872

Genome GCF_012317585.1 (Thermodesulfobacteriota); 6 of 12 orthologous groups present.

- RlmE, 23S rRNA U2552 (ribose-2'-O)-methylase RlmE/FtsJ (COG0293; EC 2.1.1.166): FVE67_RS04315 (WP_168719413.1, 205 aa)
- RlmH, 23S rRNA pseudoU1915 N3-methylase RlmH (COG1576; EC 2.1.1.177): FVE67_RS04595 (WP_210534661.1, 177 aa)
- RlmK, 23S rRNA G2069 N7-methylase RlmK or C1962 C5-methylase RlmI (COG1092; EC 2.1.1.264): FVE67_RS01850 (WP_168718976.1, 385 aa)
- RlmL, 23S rRNA G2445 N2-methylase RlmL (COG0116; EC 2.1.1.173): FVE67_RS06175 (WP_168719757.1, 367 aa)
- RlmN, 23S rRNA A2503 and tRNA A37 adenine C2-methylase RlmN (COG0820; EC 2.1.1.192): FVE67_RS00755 (WP_168718769.1, 350 aa)
- RluA, 23S rRNA- or tRNA-specific pseudouridine synthase RluA (COG0564; EC 5.4.99.28;EC 5.4.99.29): FVE67_RS07620 (WP_168720014.1, 245 aa), FVE67_RS09040 (WP_168720262.1, 310 aa)
Not found in this genome: RlmF (COG3129), RlmJ (COG2961), RlmM (COG2933), RlhA (COG0826), MrnC (COG1939), YhaM (COG3481)
